LPS O-antigen biosynthesis in Halopseudomonas pachastrellae

Class: Bacterial outer membrane biogenesis. Proteins placed by automatic annotation (unreviewed entries).

Member: dTDP-4-dehydrorhamnose reductase (EC 1.1.1.133). Genes: BXT89_15635 (A0A1S8DBT5), BXT89_00425 (A0A1S8DK46)
  dTDP-beta-L-rhamnose + NADP(+) = dTDP-4-dehydro-beta-L-rhamnose + NADPH + H(+) [RHEA:21796]
